Organism: Musa balbisiana
Source: MbalbisianaCyc enzyme list, placed on PMN pathways by enzyme name (computationally predicted pathway/genome database)

Reactions in order:
1. UDP-α-D-glucose + D-glucopyranose 6-phosphate => α,α-trehalose 6-phosphate + UDP + H+ (EC 2.4.1.15)
   enzyme: trehalose-6-phosphate synthase, encoded by ITC1587_BCHR5_G13639, ITC1587_BCHR9_G26404, ITC1587_BCHR10_G30170, ITC1587_BCHR3_G05590, ITC1587_BCHR10_G30977, ITC1587_BCHR3_G05709, ITC1587_BCHR3_G05835, ITC1587_BCHR6_G16099, ITC1587_BCHR7_G20136, ITC1587_BCHR6_G17545, ITC1587_BCHR7_G21232, ITC1587_BCHR7_G19571, ITC1587_BCHR8_G24105, ITC1587_BCHR1_G01615, ITC1587_BCHR8_G24476, ITC1587_BCHR9_G25537, ITC1587_BCHR9_G25545
2. α,α-trehalose 6-phosphate + H2O => α,α-trehalose + phosphate (EC 3.1.3.12)
   enzyme: trehalose-6-phosphate phosphatase, encoded by ITC1587_BCHR9_G26148, ITC1587_BCHR5_G13854, ITC1587_BCHR10_G28968, ITC1587_BCHR9_G26404, ITC1587_BCHR2_G04403, ITC1587_BCHR2_G04743, ITC1587_BCHR2_G05063, ITC1587_BCHR3_G05305, ITC1587_BCHR10_G30579, ITC1587_BCHR10_G31048, ITC1587_BCHR3_G05709, ITC1587_BCHR3_G05835, ITC1587_BCHR6_G16057, ITC1587_BCHRUN_RANDOM_G37212, ITC1587_BCHR4_G08547, ITC1587_BCHR6_G17932, ITC1587_BCHR1_G00157, ITC1587_BCHR4_G10878, ITC1587_BCHR4_G10920, ITC1587_BCHR7_G19571, ITC1587_BCHR7_G19614, ITC1587_BCHR8_G24105, ITC1587_BCHR8_G24476, ITC1587_BCHR5_G12867, ITC1587_BCHR5_G13038, ITC1587_BCHR9_G25537

Genes (36): ITC1587_BCHR5_G13639, ITC1587_BCHR9_G26404, ITC1587_BCHR10_G30170, ITC1587_BCHR3_G05590, ITC1587_BCHR10_G30977, ITC1587_BCHR3_G05709, ITC1587_BCHR3_G05835, ITC1587_BCHR6_G16099, ITC1587_BCHR7_G20136, ITC1587_BCHR6_G17545, ITC1587_BCHR7_G21232, ITC1587_BCHR7_G19571, ITC1587_BCHR8_G24105, ITC1587_BCHR1_G01615, ITC1587_BCHR8_G24476, ITC1587_BCHR9_G25537, ITC1587_BCHR9_G25545, ITC1587_BCHR9_G26148, ITC1587_BCHR5_G13854, ITC1587_BCHR10_G28968, ITC1587_BCHR2_G04403, ITC1587_BCHR2_G04743, ITC1587_BCHR2_G05063, ITC1587_BCHR3_G05305, ITC1587_BCHR10_G30579, ITC1587_BCHR10_G31048, ITC1587_BCHR6_G16057, ITC1587_BCHRUN_RANDOM_G37212, ITC1587_BCHR4_G08547, ITC1587_BCHR6_G17932, ITC1587_BCHR1_G00157, ITC1587_BCHR4_G10878, ITC1587_BCHR4_G10920, ITC1587_BCHR7_G19614, ITC1587_BCHR5_G12867, ITC1587_BCHR5_G13038

The pathway described above is: trehalose biosynthesis I

Identifier: TRESYN-PWY
Synonyms: trehalose biosynthesis
Pathway class: Trehalose Biosynthesis
Linked pathways: α,α-trehalose -> trehalose degradation II (cytosolic)
Evidence in the reference record: experimental

Summary (from the reference record of this pathway):
General Information: α,α-trehalose is a disaccharide widespread among microorganisms and invertebrates [PMID 4377836], where it plays a role in stress protection, particularly with regard to desiccation, freezing, and heat stress [PMID 2256682, 9302019]. Until recently, it was thought that plants did not produce trehalose. However, using GC-MS and NMR analysis, trehalose was shown to be produced in Arabidopsis [PMID 11520870]. In fact, an Arabidopsis mutant with a T-DNA insertion disrupting AtTPS1 is embryo lethal, indicating that trehalose synthesis plays an essential role in plants [PMID 11851922]. The biosynthesis pathway is the same for all species and comprises two steps: the formation of α,α-trehalose 6-phosphate from glucose and glucose 6-phosphate by a trehalose-6-phosphate synthase (TPS) and the conversion of this compound into trehalose by a trehalose-phosphatase (TPP). In Arabidopsis, a large number of genes were shown to be structurally related to both TPSs and TPPs [PMID 11701378], however, only a handful have been shown so far to possess those activities [PMID 11520870].
